Organism: Compostimonas suwonensis. Proteins placed by automatic annotation (unreviewed entries).

Sub-pathway: D-glyceraldehyde 3-phosphate and beta-D-fructose 6-phosphate from D-ribose 5-phosphate and D-xylulose 5-phosphate (non-oxidative stage)
Step 2 of 3: transaldolase (EC 2.2.1.2). Genes: tal (CLV54_0847, A0A2M9BYP7)
  D-sedoheptulose 7-phosphate + D-glyceraldehyde 3-phosphate = D-erythrose 4-phosphate + beta-D-fructose 6-phosphate [RHEA:17053]

Sub-pathway: D-ribulose 5-phosphate from D-glucose 6-phosphate (oxidative stage)
Step 1 of 3: glucose-6-phosphate dehydrogenase (NADP(+)) (EC 1.1.1.49); glucose-6-phosphate dehydrogenase [NAD(P)(+)] (EC 1.1.1.363). Genes: zwf (CLV54_3403, A0A2M9BBE3), zwf (CLV54_0845, A0A2M9BYM0)
  D-glucose 6-phosphate + NADP(+) = 6-phospho-D-glucono-1,5-lactone + NADPH + H(+) [RHEA:15841]
Step 2 of 3: 6-phosphogluconolactonase (EC 3.1.1.31). Genes: pgl (CLV54_0843, A0A2M9BYP4)
  6-phospho-D-glucono-1,5-lactone + H2O = 6-phospho-D-gluconate + H(+) [RHEA:12556]
Step 3 of 3: phosphogluconate dehydrogenase (NADP(+)-dependent, decarboxylating) (EC 1.1.1.44). Genes: CLV54_1949 (A0A2M9BW21)
  6-phospho-D-gluconate + NADP(+) = D-ribulose 5-phosphate + CO2 + NADPH [RHEA:10116]

Pathway: pentose phosphate pathway (carbohydrate degradation) in Compostimonas suwonensis.
